Shoot (tiller) formation and regulation of tiller angle

Organism: Brassica napus
Source: Plant Reactome R-BNA-9924451; GO: gravitropism (GO:0009630)

Inferred computationally, by protein orthology, from the curated rice pathway; names of forms and residue numbers follow that pathway's proteins.

Part of: Shoot gravitropism: development, growth, and architecture of shoot in response to gravity

Steps (the source gives no order):

(1) Transcription of LIC
Outputs: Homologues of OsLIC
Compartment: nucleoplasm
Negative regulators: BZR/BES
Where:
  Homologues of OsLIC = any of LOC106354502, GSBRNA2T00103645001
  BZR/BES = any of Homologues of BES like (LOC_Os07g39220), Homologues of BZR1 (LOC_Os01g10610)
  Homologues of BES like (LOC_Os07g39220) = any of LOC111211001, LOC106440770, GSBRNA2T00041155001, LOC106426645, LOC111215671, LOC106400713, LOC106449393, LOC106387257, GSBRNA2T00016157001, GSBRNA2T00131056001, GSBRNA2T00103616001, GSBRNA2T00136887001, GSBRNA2T00093640001, LOC106353660, LOC106346965, LOC106410189
  Homologues of BZR1 (LOC_Os01g10610) = any of LOC106390061, LOC106381434, GSBRNA2T00146419001, GSBRNA2T00036557001
Follows, from another pathway: Phospho BZR/BES is dephosphorylated (in Brassinosteroid signaling)

(2) Transcription of HSFA2D
Outputs: Homologues of HSFA2D
Compartment: nucleoplasm
Where:
  Homologues of HSFA2D = any of HSFA2D (GSBRNA2T00085882001), HSFA2D (GSBRNA2T00158438001), HSFA2D (GSBRNA2T00158442001), HSFA2D (GSBRNA2T00085879001), HSFA2D (LOC106444338), HSFA2D (GSBRNA2T00048439001), HSFA2D (GSBRNA2T00056228001), HSFA2D (GSBRNA2T00151271001), HSFA2D (LOC106376933), HSFA2D (GSBRNA2T00127177001), HSFA2D (LOC111200772), HSFA2D (GSBRNA2T00084799001), HSFA2D (GSBRNA2T00154829001), HSFA2D (GSBRNA2T00032165001), HSFA2D (LOC106396002)

(3) Transcription of WOX6
Outputs: Homologues of WOX6
Compartment: nucleoplasm
Negative regulators: OsHOX1-OsHOX28
Where:
  Homologues of WOX6 = any of WOX6 (GSBRNA2T00065904001), WOX6 (GSBRNA2T00004123001), WOX6 (GSBRNA2T00030069001), WOX6 (GSBRNA2T00044464001), WOX6 (LOC106363787), WOX6 (GSBRNA2T00094778001), WOX6 (GSBRNA2T00097213001), WOX6 (GSBRNA2T00015364001), WOX6 (GSBRNA2T00114830001)
  OsHOX1-OsHOX28 = complex of Homologues of OsHOX1, Ghost homologue of OsHOX28
  Homologues of OsHOX1 = any of OsHOX1 (LOC106374504), OsHOX1 (LOC106378399), OsHOX1 (GSBRNA2T00072357001), OsHOX1 (LOC111207701), OsHOX1 (GSBRNA2T00128798001), OsHOX1 (LOC106440241), OsHOX1 (GSBRNA2T00042542001), OsHOX1 (LOC106416584)

(4) Expression of OsEXPA5
Outputs: Homologues of EXPB5
Compartment: basolateral plasma membrane
Where:
  Homologues of EXPB5 = any of EXPB5 (LOC106394915), EXPB5 (LOC111212863), EXPB5 (GSBRNA2T00006161001), EXPB5 (LOC106454555), EXPB5 (GSBRNA2T00103783001), EXPB5 (GSBRNA2T00084790001), EXPB5 (LOC106443644), EXPB5 (GSBRNA2T00101506001), EXPB5 (LOC106454621), EXPB5 (GSBRNA2T00003160001), EXPB5 (GSBRNA2T00089350001), EXPB5 (LOC106356796), EXPB5 (GSBRNA2T00116674001), EXPB5 (GSBRNA2T00034209001), EXPB5 (GSBRNA2T00116672001), EXPB5 (GSBRNA2T00027849001), EXPB5 (LOC106395770), EXPB5 (GSBRNA2T00030197001)

Participating genes (72): GSBRNA2T00003160001, GSBRNA2T00004123001, GSBRNA2T00006161001, GSBRNA2T00015364001, GSBRNA2T00016157001, GSBRNA2T00027849001, GSBRNA2T00030069001, GSBRNA2T00030197001, GSBRNA2T00032165001, GSBRNA2T00034209001, GSBRNA2T00036557001, GSBRNA2T00041155001, GSBRNA2T00042542001, GSBRNA2T00044464001, GSBRNA2T00048439001, GSBRNA2T00056228001, GSBRNA2T00065904001, GSBRNA2T00072357001, GSBRNA2T00084790001, GSBRNA2T00084799001, GSBRNA2T00085879001, GSBRNA2T00085882001, GSBRNA2T00089350001, GSBRNA2T00093640001, GSBRNA2T00094778001, GSBRNA2T00097213001, GSBRNA2T00101506001, GSBRNA2T00103616001, GSBRNA2T00103645001, GSBRNA2T00103783001, GSBRNA2T00114830001, GSBRNA2T00116672001, GSBRNA2T00116674001, GSBRNA2T00127177001, GSBRNA2T00128798001, GSBRNA2T00131056001, GSBRNA2T00136887001, GSBRNA2T00146419001, GSBRNA2T00151271001, GSBRNA2T00154829001, GSBRNA2T00158438001, GSBRNA2T00158442001, LOC106346965, LOC106353660, LOC106354502, LOC106356796, LOC106363787, LOC106374504, LOC106376933, LOC106378399, LOC106381434, LOC106387257, LOC106390061, LOC106394915, LOC106395770, LOC106396002, LOC106400713, LOC106410189, LOC106416584, LOC106426645, LOC106440241, LOC106440770, LOC106443644, LOC106444338, LOC106449393, LOC106454555, LOC106454621, LOC111200772, LOC111207701, LOC111211001, LOC111212863, LOC111215671